Glycerol degradation via glycerol kinase pathway in Anopheles maculatus

Class: Polyol metabolism. Proteins placed by automatic annotation (unreviewed entries).

Sub-pathway: sn-glycerol 3-phosphate from glycerol
Step 1 of 1: glycerol kinase (EC 2.7.1.30). Genes: AMAM019689 (A0A182T4X2)
  glycerol + ATP = sn-glycerol 3-phosphate + ADP + H(+) [RHEA:21644]

Not placed at a step:
Other members. Genes: AMAM005498 (A0A182SF21), AMAM012907 (A0A182ST74), AMAM019333 (A0A182T497)
